Lipoprotein biosynthesis (signal peptide cleavage) in Pedobacter cryoconitis

Class: Protein modification. Proteins placed by automatic annotation (unreviewed entries).

Other members. Genes: lspA (AY601_2407, A0A127VDK7), lspA (AY601_3764, A0A127VH31)
